Organism: Marchantia polymorpha
Source: MapMan bin assignment (MapMan store resource 538)

Genes assigned to this bin (1):
- mapoly0012s0170

MapMan bin: Protein biosynthesis > ribosome biogenesis > small ribosomal subunit (SSU) > SSU processome > pre-40S ribosomal subunit nuclear assembly > assembly factor (Rrp9/YAO1)
Identifier: 17.1.3.2.1.8
Parent bin: Protein biosynthesis > ribosome biogenesis > small ribosomal subunit (SSU) > SSU processome > pre-40S ribosomal subunit nuclear assembly
